DNA replication in Streptococcus equi subsp. zooepidemicus H70

Class: Genetic information processing. Proteins placed by automatic annotation (unreviewed entries).

Member: ribonucleoside-diphosphate reductase (EC 1.17.4.1). Genes: SZO_14700 (C0MDH4), SZO_14720 (C0MDH6), SZO_11940 (C0MHA0), SZO_11950 (C0MHA1)
  a 2'-deoxyribonucleoside 5'-diphosphate + [thioredoxin]-disulfide + H2O = a ribonucleoside 5'-diphosphate + [thioredoxin]-dithiol [RHEA:23252]
